Organism: Limnoglobus roseus PX52, genome GCF_008254045.1 (Planctomycetota); 1 of 14 orthologous groups of one pathway present.

- ArlK, Pre-archaellin peptidase ArlK/FlaK/PibD, includes N-terminal A24 peptidase domain (COG6082): PX52LOC_RS01200 (WP_149108366.1, 271 aa)
Not found in this genome: ArlA (COG1681), ArlJ (COG1955), ArlH (COG2874), ArlD (COG3351), ArlC (COG3352), ArlF (COG3353), ArlG (COG3354), AbfR1 (COG3355), ArnR (COG4742), ArlX (COG6090), CheF (COG2469), EarA (COG3373), TbsP (COG6084)

Pathway or system: Archaella.
